A KEGG organism pathway
Organism: Lysinibacter sp. HNR (Prokaryotes > Bacteria > Actinomycetota > Lysinibacter)
Projected from a reference pathway through KEGG orthologs, so not all of it need apply to this organism.
Only part of this genome's gene assignments is listed here.

Reactions
* Malonyl-[acp] methyl ester => 3-Ketoglutaryl-[acp] methyl ester. Malonyl-[acp] methyl ester + Malonyl-[acyl-carrier protein] <=> 3-Ketoglutaryl-[acp] methyl ester + CO2 + Acyl-carrier protein (R10115, EC 2.3.1.179). Catalysed by 3-oxoacyl-[acyl-carrier-protein] synthase II: FrondiHNR_06485.
* 3-Ketoglutaryl-[acp] methyl ester => 3-Hydroxyglutaryl-[acp] methyl ester. 3-Ketoglutaryl-[acp] methyl ester + NADPH + H+ <=> 3-Hydroxyglutaryl-[acp] methyl ester + NADP+ (R10116, EC 1.1.1.100). Catalysed by 3-oxoacyl-[acyl-carrier protein] reductase: FrondiHNR_00170, FrondiHNR_02375.
* Glutaryl-[acp] methyl ester => 3-Ketopimeloyl-[acp] methyl ester. Glutaryl-[acp] methyl ester + Malonyl-[acyl-carrier protein] <=> 3-Ketopimeloyl-[acp] methyl ester + CO2 + Acyl-carrier protein (R10119, EC 2.3.1.179). Catalysed by 3-oxoacyl-[acyl-carrier-protein] synthase II: FrondiHNR_06485.
* 3-Ketopimeloyl-[acp] methyl ester => 3-Hydroxypimeloyl-[acp] methyl ester. 3-Ketopimeloyl-[acp] methyl ester + NADPH + H+ <=> 3-Hydroxypimeloyl-[acp] methyl ester + NADP+ (R10120, EC 1.1.1.100). Catalysed by 3-oxoacyl-[acyl-carrier protein] reductase: FrondiHNR_00170, FrondiHNR_02375.
* Biotin => Biotinyl-5'-AMP. ATP + Biotin <=> Diphosphate + Biotinyl-5'-AMP (R01074, EC 6.3.4.15). Catalysed by BirA family transcriptional regulator, biotin operon repressor / biotin---[acetyl-CoA-carboxylase] ligase: FrondiHNR_03800.
* Biotinyl-5'-AMP => Holo-[carboxylase]. Biotinyl-5'-AMP + Apo-[carboxylase] <=> AMP + Holo-[carboxylase] (R05145, EC 6.3.4.15). Catalysed by BirA family transcriptional regulator, biotin operon repressor / biotin---[acetyl-CoA-carboxylase] ligase: FrondiHNR_03800.

This pathway is Biotin metabolism - Lysinibacter sp. HNR.
KEGG pathway lyh00780
Class: Metabolism > Metabolism of cofactors and vitamins

Biotin (vitamin H or vitamin B7) is the essential cofactor of biotin-dependent carboxylases, such as pyruvate carboxylase and acetyl-CoA carboxylase. Mammals cannot synthesize biotin, while in bacteria, fungi, and plants it is synthesized from pimelate thioester through different pathways. In E. coli and many organisms, pimelate thioester is derived from malonyl-ACP. The pathway starts with the methylation to malonyl-ACP methyl ester, followed by the fatty acid chain elongation cycle to form pimeloyl-ACP methyl ester, which is then demethylated to form pimeloyl-ACP. Pimeloyl-ACP is converted to biotin through the final four steps in the biotin bicyclic ring assembly, which are conserved among biotin-producing organisms. In B. subtilis, biotin is derived from pimeloyl-ACP formed by oxidative cleavage of long-chain acyl-ACPs. Some bacteria synthesize biotin from pimeloyl-CoA derived from pimelate. Biotin is covalently attached to biotin-dependent carboxylase by biotin protein ligase, also known as holocarboxylase synthase in mammals, to form an active holocarboxylase. After degradation of the biotinylated carboxylase into biocytin, it is further degraded by biotinidase to release free biotin, which is recycled in holocarboxylase synthesis. Biotin is catabolized by beta-oxidation of the valeric acid side chain or oxidation of sulfur in the heterocyclic ring.
